Pathway: O-Antigen nucleotide sugar biosynthesis - Lysinibacillus macroides
KEGG pathway lmac00541
Organism: Lysinibacillus macroides (Prokaryotes > Bacteria > Bacilli > Lysinibacillus)
Projected from a reference pathway through KEGG orthologs, so not all of it need apply to this organism.
Class: Metabolism > Glycan biosynthesis and metabolism

Reactions
* UDP-N-acetyl-alpha-D-glucosamine => UDP-2-acetamido-2,6-dideoxy-beta-L-arabino-hexos-4-ulose. UDP-N-acetyl-alpha-D-glucosamine <=> UDP-2-acetamido-2,6-dideoxy-beta-L-arabino-hexos-4-ulose + H2O (R09697, EC 4.2.1.115). Catalysed by UDP-N-acetylglucosamine 4,6-dehydratase: I6G82_05865.
* UDP-N-acetyl-alpha-D-glucosamine => UDP-2-acetamido-4-dehydro-2,6-dideoxyglucose. UDP-N-acetyl-alpha-D-glucosamine <=> UDP-2-acetamido-4-dehydro-2,6-dideoxyglucose + H2O (R10266, EC 4.2.1.135). Catalysed by UDP-N-acetylglucosamine 4,6-dehydratase: I6G82_15345.
* D-glycero-beta-D-manno-Heptose 1,7-bisphosphate => D-glycero-beta-D-manno-Heptose 1-phosphate. D-glycero-beta-D-manno-Heptose 1,7-bisphosphate + H2O <=> D-glycero-beta-D-manno-Heptose 1-phosphate + Orthophosphate (R05647, EC 3.1.3.82). Catalysed by D-glycero-D-manno-heptose 1,7-bisphosphate phosphatase: I6G82_01105.
* dTDP-4-dehydro-beta-L-rhamnose => dTDP-L-rhamnose. dTDP-L-rhamnose + NADP+ <=> dTDP-4-dehydro-beta-L-rhamnose + NADPH + H+ (R02777, EC 1.1.1.133). Catalysed by dTDP-4-dehydrorhamnose reductase: I6G82_05860.
* D-glycero-alpha-D-manno-Heptose 1,7-bisphosphate => D-glycero-alpha-D-manno-Heptose 1-phosphate. D-glycero-alpha-D-manno-Heptose 1,7-bisphosphate + H2O <=> D-glycero-alpha-D-manno-Heptose 1-phosphate + Orthophosphate (R09771, EC 3.1.3.83). Catalysed by D-glycero-D-manno-heptose 1,7-bisphosphate phosphatase: I6G82_01105.
* UDP-N-acetyl-alpha-D-glucosamine <=> UDP-N-acetyl-D-mannosamine (R00420, EC 5.1.3.14). Catalysed by UDP-N-acetylglucosamine 2-epimerase (non-hydrolysing): wecB (I6G82_15575).
* N-Acetyl-alpha-D-glucosamine 1-phosphate => UDP-N-acetyl-alpha-D-glucosamine. UTP + N-Acetyl-alpha-D-glucosamine 1-phosphate <=> Diphosphate + UDP-N-acetyl-alpha-D-glucosamine (R00416, EC 2.7.7.23). Catalysed by bifunctional UDP-N-acetylglucosamine pyrophosphorylase / glucosamine-1-phosphate N-acetyltransferase: glmU (I6G82_18395).
